(S)-allantoin degradation in Streptomyces griseoluteus

Class: Nitrogen metabolism. Proteins placed by automatic annotation (unreviewed entries).

Sub-pathway: (S)-ureidoglycolate from allantoate (aminidohydrolase route)
Step 1 of 1: allantoicase (EC 3.5.3.4). Genes: alc (E5082_19105, A0A4Z1DGF8)
  allantoate + H2O = (S)-ureidoglycolate + urea [RHEA:11016]
